A KEGG organism pathway
Organism: Pelosinus sp. UFO1 (Prokaryotes > Bacteria > other Bacillota > Pelosinus)
Derived from the reference map by orthology, which does not show that the pathway is active here.

Genes
UFO1_2619: DNA repair protein [K10979]
UFO1_2618: DNA polymerase LigD, ligase domain protein [K01971; EC 6.5.1.1]
UFO1_2620: DNA polymerase LigD, polymerase domain protein [K01971; EC 6.5.1.1]

This pathway is Non-homologous end-joining - Pelosinus sp. UFO1.
KEGG pathway puf03450
Class: Genetic Information Processing > Replication and repair
